EMBL GEMs Kocuria polaris CMS 76or: Sulfur metabolism
Organism: Kocuria polaris CMS 76or
4 reactions and 4 genes.
The model file names no subsystems; reactions are grouped by the subsystem or pathway that their identifiers have in BiGG, VMH, KEGG or MetaCyc, so a group may be only a fragment of its pathway.

- Reduced FMN + O2 + Taurine → Aminoacetaldehyde + FMN + H+ + H2O + Sulfite in the cytosol. FMNH2 dependent monooxygenase, encoded by WP_035929484.1.
- Aminoacetaldehyde + H2O + Nicotinamide adenine dinucleotide → Glycine + 2 H+ + Nicotinamide adenine dinucleotide - reduced in the cytosol. Aminoacetaldehyde oxidation, encoded by WP_035926457.1.
- H2O + Bimane conjugated mycothiol (mtb) → 1D-myo-inositol 2-deoxy-D-glucopyranoside + Acetyl-cystine-bimane in the cytosol. MSHAMID, encoded by WP_031282471.1.
- Acetyl-CoA + Cys-1D-myo-inositol 2-deoxy-D-glucopyranoside → Coenzyme A + Mycothiol (reduced) in the cytosol. Mycothiol synthase, encoded by WP_035924917.1.